Pentose phosphate pathway in Corchorus capsularis

Class: Carbohydrate degradation. Proteins placed by automatic annotation (unreviewed entries).

Sub-pathway: D-ribose 5-phosphate from D-ribulose 5-phosphate (non-oxidative stage)
Step 1 of 1: ribose-5-phosphate isomerase (EC 5.3.1.6). Genes: CCACVL1_27270 (A0A1R3GBD3), CCACVL1_24058 (A0A1R3GR26), CCACVL1_11511 (A0A1R3IKZ2), CCACVL1_01587 (A0A1R3KHD1)
  aldehydo-D-ribose 5-phosphate = D-ribulose 5-phosphate [RHEA:14657]

Sub-pathway: D-glyceraldehyde 3-phosphate and beta-D-fructose 6-phosphate from D-ribose 5-phosphate and D-xylulose 5-phosphate (non-oxidative stage)
Step 2 of 3: transaldolase (EC 2.2.1.2). Genes: CCACVL1_09143 (A0A1R3IXH5)
  D-sedoheptulose 7-phosphate + D-glyceraldehyde 3-phosphate = D-erythrose 4-phosphate + beta-D-fructose 6-phosphate [RHEA:17053]

Sub-pathway: D-ribulose 5-phosphate from D-glucose 6-phosphate (oxidative stage)
Step 1 of 3: glucose-6-phosphate dehydrogenase (NADP(+)) (EC 1.1.1.49); glucose-6-phosphate dehydrogenase [NAD(P)(+)] (EC 1.1.1.363). Genes: CCACVL1_30827 (A0A1R3FV59), CCACVL1_25570 (A0A1R3GJ70), CCACVL1_17217 (A0A1R3HTL8), CCACVL1_09724 (A0A1R3IUG0)
  D-glucose 6-phosphate + NADP(+) = 6-phospho-D-glucono-1,5-lactone + NADPH + H(+) [RHEA:15841]
Step 2 of 3: 6-phosphogluconolactonase (EC 3.1.1.31). Genes: CCACVL1_17553 (A0A1R3HRR6), CCACVL1_06465 (A0A1R3JFC4), CCACVL1_05606 (A0A1R3JJV7)
  6-phospho-D-glucono-1,5-lactone + H2O = 6-phospho-D-gluconate + H(+) [RHEA:12556]
Step 3 of 3: phosphogluconate dehydrogenase (NADP(+)-dependent, decarboxylating) (EC 1.1.1.44). Genes: CCACVL1_29132 (A0A1R3G3J3), CCACVL1_13509 (A0A1R3IAT5), CCACVL1_06395 (A0A1R3JFV4)
  6-phospho-D-gluconate + NADP(+) = D-ribulose 5-phosphate + CO2 + NADPH [RHEA:10116]

Not placed at a step:
Member: trehalose-phosphatase (EC 3.1.3.12). Genes: CCACVL1_02866 (A0A1R3K560)
  alpha,alpha-trehalose 6-phosphate + H2O = alpha,alpha-trehalose + phosphate [RHEA:23420]
